Lysine degradation - Pseudomonas luteola
KEGG pathway plul00310
Organism: Pseudomonas luteola (Prokaryotes > Bacteria > other Gammaproteobacteria > Pseudomonas)
Derived from the reference map by orthology, which does not show that the pathway is active here.
Class: Metabolism > Amino acid metabolism

## Lysine degradation, bacteria, L-lysine => glutarate => succinate/acetyl-CoA (module M00957, partly present)
Step 1: L-Lysine => 5-Aminopentanamide. Reaction R00449. No gene is listed for this step.
Step 2: 5-Aminopentanamide => 5-Aminopentanoate. Reaction R02273. No gene is listed for this step.
Step 3: 5-Aminopentanoate <=> 5-Oxopentanoate. 5-Aminopentanoate + 2-Oxoglutarate <=> 5-Oxopentanoate + L-Glutamate (R02274, EC 2.6.1.48). Catalysed by 4-aminobutyrate aminotransferase / (S)-3-amino-2-methylpropionate transaminase / 5-aminovalerate transaminase: FOB45_24940; 5-aminovalerate/4-aminobutyrate aminotransferase: gabT (FOB45_08590).
Step 4: 5-Oxopentanoate <=> Glutarate. 5-Oxopentanoate + NAD+ + H2O <=> Glutarate + NADH + H+ (R02401, EC 1.2.1.20). Catalysed by succinate-semialdehyde dehydrogenase / glutarate-semialdehyde dehydrogenase: gabD (FOB45_08585).
Step 5: Glutarate + 2-Oxoglutarate => (S)-2-Hydroxyglutarate + Succinate. Reaction R12216. No gene is listed for this step.
Step 6: (S)-2-Hydroxyglutarate => 2-Oxoglutarate. Reaction R12217. No gene is listed for this step.
Step 7: From the product of step 4: Glutarate => Glutaryl-CoA. Glutarate + Succinyl-CoA <=> Glutaryl-CoA + Succinate (R13035, EC 2.8.3.-). Catalysed by glutaryl-CoA transferase: FOB45_03160.
Step 8: Glutaryl-CoA => Crotonoyl-CoA. Glutaryl-CoA + Electron-transferring flavoprotein <=> Crotonoyl-CoA + Reduced electron-transferring flavoprotein + CO2 (R02488, EC 1.3.8.6). Catalysed by glutaryl-CoA dehydrogenase: FOB45_03155.
Step 9: Crotonoyl-CoA => (S)-3-Hydroxybutanoyl-CoA. (S)-3-Hydroxybutanoyl-CoA <=> Crotonoyl-CoA + H2O (R03026, EC 4.2.1.17). Catalysed by enoyl-CoA hydratase: FOB45_15785; 3-hydroxyacyl-CoA dehydrogenase / enoyl-CoA hydratase / 3-hydroxybutyryl-CoA epimerase / enoyl-CoA isomerase: fadB (FOB45_18525).
Step 10: (S)-3-Hydroxybutanoyl-CoA <=> Acetoacetyl-CoA. (S)-3-Hydroxybutanoyl-CoA + NAD+ <=> Acetoacetyl-CoA + NADH + H+ (R01975, EC 1.1.1.35). Catalysed by 3-hydroxyacyl-CoA dehydrogenase / enoyl-CoA hydratase / 3-hydroxybutyryl-CoA epimerase / enoyl-CoA isomerase: fadB.
Step 11: Acetoacetyl-CoA => Acetyl-CoA. 2 Acetyl-CoA <=> CoA + Acetoacetyl-CoA (R00238, EC 2.3.1.9). Catalysed by acetyl-CoA C-acetyltransferase: FOB45_20275, FOB45_02125, FOB45_07585, FOB45_15795.

## Further reactions
L-Lysine <=> D-Lysine (R00460, EC 5.1.1.10). Catalysed by amino-acid racemase: FOB45_07765.
Delta1-Piperideine-2-carboxylate => L-Pipecolate. L-Pipecolate + NADP+ <=> Delta1-Piperideine-2-carboxylate + NADPH + H+ (R02203, EC 1.5.1.21). Catalysed by delta1-piperideine-2-carboxylate reductase: FOB45_15970.
L-Pipecolate => (S)-2,3,4,5-Tetrahydropyridine-2-carboxylate. (S)-2,3,4,5-Tetrahydropyridine-2-carboxylate <=> L-Pipecolate (R08414). Catalysed by L-pipecolate oxidase: FOB45_07645.
L-2-Aminoadipate 6-semialdehyde <=> L-2-Aminoadipate (R13037). Catalysed by L-aminoadipate-semialdehyde dehydrogenase: FOB45_07640.
2-Oxoadipate => (R)-2-Hydroxyglutarate. 2-Oxoadipate + Oxygen <=> (R)-2-Hydroxyglutarate + CO2 (R13011, EC 1.13.11.93). Catalysed by 2-oxoadipate dioxygenase/decarboxylase: FOB45_08480.
[Dihydrolipoyllysine-residue succinyltransferase] S-glutaryldihydrolipoyllysine => Glutaryl-CoA. Glutaryl-CoA + Enzyme N6-(dihydrolipoyl)lysine <=> CoA + [Dihydrolipoyllysine-residue succinyltransferase] S-glutaryldihydrolipoyllysine (R02571, EC 2.3.1.61). Catalysed by 2-oxoglutarate dehydrogenase E2 component (dihydrolipoamide succinyltransferase): odhB (FOB45_17960).
Enzyme N6-(dihydrolipoyl)lysine => Enzyme N6-(lipoyl)lysine. Enzyme N6-(dihydrolipoyl)lysine + NAD+ <=> Enzyme N6-(lipoyl)lysine + NADH + H+ (R07618, EC 1.8.1.4). Catalysed by dihydrolipoyl dehydrogenase: lpdA (FOB45_17955).
4-Trimethylammoniobutanal => 4-Trimethylammoniobutanoate. 4-Trimethylammoniobutanal + NAD+ + H2O <=> 4-Trimethylammoniobutanoate + NADH + H+ (R03283, EC 1.2.1.3). Catalysed by aldehyde dehydrogenase (NAD+): FOB45_26515.

## Compounds on the reference map, across all species
Acetyl-CoA; 2-Oxoglutarate; Glycine; Succinate; L-Lysine; Thiamin diphosphate; Butanoyl-CoA; Acetoacetate; 2-Oxoadipate; Acetoacetyl-CoA; L-Pipecolate; 5-Aminopentanoate; N6-(L-1,3-Dicarboxypropyl)-L-lysine; (S)-2,3,4,5-Tetrahydropyridine-2-carboxylate; Carnitine; Glutarate; Glutaryl-CoA; D-Lysine; Crotonoyl-CoA; L-2-Aminoadipate; 5-Aminopentanamide; (R)-2-Hydroxyglutarate; (3S)-3,6-Diaminohexanoate; (S)-3-Hydroxybutanoyl-CoA; 4-Trimethylammoniobutanal; 4-Trimethylammoniobutanoate; (3S,5S)-3,5-Diaminohexanoate; Procollagen 5-hydroxy-L-lysine; (3S)-3-Hydroxy-N6,N6,N6-trimethyl-L-lysine; Cadaverine; Protein lysine; N6-Acetyl-L-lysine; 5-Acetamidopentanoate; (S)-2-Hydroxyglutarate; 6-Amino-2-oxohexanoate; 5-Oxopentanoate; 5-Phosphooxy-L-lysine; (S)-5-Amino-3-oxohexanoic acid; N6,N6,N6-Trimethyl-L-lysine; D-Lysopine; L-2-Aminoadipate 6-semialdehyde; Delta1-Piperideine-2-carboxylate; 5-(D-Galactosyloxy)-L-lysine-procollagen; (2R,5S)-2,5-Diaminohexanoate; L-3-Aminobutyryl-CoA; Protein N6-methyl-L-lysine; Protein N6,N6-dimethyl-L-lysine; Protein N6,N6,N6-trimethyl-L-lysine; 6-Acetamido-2-oxohexanoate; 2-Amino-5-oxohexanoate; [Dihydrolipoyllysine-residue succinyltransferase] S-glutaryldihydrolipoyllysine; 5-Aminopentanal; Enzyme N6-(lipoyl)lysine; Enzyme N6-(dihydrolipoyl)lysine; L-Hydroxylysine; 4-Carboxy-1-hydroxybutyryl-ThPP

## Related pathways
Citrate cycle (TCA cycle); Lysine biosynthesis; Biotin metabolism
